# Phospholipase D1 (Phospholipase, pld-1, UniProt G5EDU3)

Organism: Caenorhabditis elegans
EC: 3.1.4.4

## Regulation
Ras-related C3 botulinum toxin substrate 1 activates (+) Phospholipase D1